Lipoic acid metabolism - Undibacterium sp. KW1
KEGG pathway und00785
Organism: Undibacterium sp. KW1 (Prokaryotes > Bacteria > Betaproteobacteria > Undibacterium)
Projected from a reference pathway through KEGG orthologs, so not all of it need apply to this organism.
Only part of this genome's gene assignments is listed here.
Class: Metabolism > Metabolism of cofactors and vitamins

## Pyruvate oxidation, pyruvate => acetyl-CoA (module M00307, complete in this genome)
(1) Pyruvate + Thiamin diphosphate => 2-(alpha-Hydroxyethyl)thiamine diphosphate. Pyruvate + Thiamin diphosphate <=> 2-(alpha-Hydroxyethyl)thiamine diphosphate + CO2 (R00014, EC 1.2.4.1). Catalysed by pyruvate dehydrogenase E1 component: aceE (UNDKW_1319).
(2) 2-(alpha-Hydroxyethyl)thiamine diphosphate + Enzyme N6-(lipoyl)lysine <=> [Dihydrolipoyllysine-residue acetyltransferase] S-acetyldihydrolipoyllysine + Thiamin diphosphate (R03270, EC 1.2.4.1). Catalysed by pyruvate dehydrogenase E1 component: aceE.
(3) [Dihydrolipoyllysine-residue acetyltransferase] S-acetyldihydrolipoyllysine => Acetyl-CoA + Enzyme N6-(dihydrolipoyl)lysine. Acetyl-CoA + Enzyme N6-(dihydrolipoyl)lysine <=> CoA + [Dihydrolipoyllysine-residue acetyltransferase] S-acetyldihydrolipoyllysine (R02569, EC 2.3.1.12). Catalysed by pyruvate dehydrogenase E2 component (dihydrolipoyllysine-residue acetyltransferase): phdB (UNDKW_1320).
* Alternative to steps 1-3: Pyruvate => Acetyl-CoA. Pyruvate + CoA + NAD+ <=> Acetyl-CoA + CO2 + NADH + H+ (R00209, EC 1.2.1.104). Catalysed by pyruvate dehydrogenase E1 component: aceE; dihydrolipoyl dehydrogenase: lpdA (UNDKW_1321), odhL (UNDKW_2717); pyruvate dehydrogenase E2 component (dihydrolipoyllysine-residue acetyltransferase): phdB.
(4) Enzyme N6-(dihydrolipoyl)lysine <=> Enzyme N6-(lipoyl)lysine. Enzyme N6-(dihydrolipoyl)lysine + NAD+ <=> Enzyme N6-(lipoyl)lysine + NADH + H+ (R07618, EC 1.8.1.4). Catalysed by dihydrolipoyl dehydrogenase: lpdA, odhL.

## Glycine cleavage system (module M00621, complete in this genome)
(1) Glycine + Lipoylprotein <=> [Protein]-S8-aminomethyldihydrolipoyllysine + CO2 (R03425, EC 1.4.4.2). Catalysed by glycine cleavage system P protein (glycine dehydrogenase): gcvP (UNDKW_3207).
(2) [Protein]-S8-aminomethyldihydrolipoyllysine + Tetrahydrofolate <=> Dihydrolipoylprotein + 5,10-Methylenetetrahydrofolate + Ammonia (R04125, EC 2.1.2.10). Catalysed by glycine cleavage system T protein (aminomethyltransferase): gcvT (UNDKW_3209).
(3) Dihydrolipoylprotein <=> Lipoylprotein. Dihydrolipoylprotein + NAD+ <=> Lipoylprotein + NADH + H+ (R03815, EC 1.8.1.4). Catalysed by dihydrolipoyl dehydrogenase: lpdA, odhL.
(4) From the substrate of step 2: Glycine + Tetrahydrofolate => Ammonia + 5,10-Methylenetetrahydrofolate. Glycine + Tetrahydrofolate + NAD+ <=> 5,10-Methylenetetrahydrofolate + Ammonia + CO2 + NADH + H+ (R01221, EC 1.4.1.27). Catalysed by glycine cleavage system P protein (glycine dehydrogenase): gcvP; dihydrolipoyl dehydrogenase: lpdA, odhL; glycine cleavage system T protein (aminomethyltransferase): gcvT; glycine cleavage system H protein: gcvH (UNDKW_3208).

## Lipoic acid biosynthesis, plants and bacteria, octanoyl-ACP => dihydrolipoyl-E2/H (module M00881, partly present)
(1) Octanoyl-[acp] => [Lipoyl-carrier protein E2]-N6-octanoyl-L-lysine. Reaction R12427.
(2) [Lipoyl-carrier protein E2]-N6-octanoyl-L-lysine => Enzyme N6-(dihydrolipoyl)lysine. [Lipoyl-carrier protein E2]-N6-octanoyl-L-lysine + [Fe-S] cluster scaffold protein carrying a [4Fe-4S]2+ cluster + 2 S-Adenosyl-L-methionine + 2 Reduced [2Fe-2S] ferredoxin + 8 H+ <=> Enzyme N6-(dihydrolipoyl)lysine + [Fe-S] cluster scaffold protein + 2 Hydrogen sulfide + 4 Fe2+ + 2 L-Methionine + 2 5'-Deoxyadenosine + 2 Oxidized [2Fe-2S] ferredoxin (R12423, EC 2.8.1.8). Catalysed by lipoyl synthase: UNDKW_0438.
(3) From the substrate of step 1: Octanoyl-[acp] => [Glycine cleavage system H]-N6-octanoyl-L-lysine. Reaction R12428.
(4) [Glycine cleavage system H]-N6-octanoyl-L-lysine => Dihydrolipoylprotein. [Glycine cleavage system H]-N6-octanoyl-L-lysine + [Fe-S] cluster scaffold protein carrying a [4Fe-4S]2+ cluster + 2 S-Adenosyl-L-methionine + 2 Reduced [2Fe-2S] ferredoxin + 8 H+ <=> Dihydrolipoylprotein + [Fe-S] cluster scaffold protein + 2 Hydrogen sulfide + 4 Fe2+ + 2 L-Methionine + 2 5'-Deoxyadenosine + 2 Oxidized [2Fe-2S] ferredoxin (R12424, EC 2.8.1.8). Catalysed by lipoyl synthase: UNDKW_0438.

## Further reactions
* 2-Oxoglutarate + Thiamin diphosphate => 3-Carboxy-1-hydroxypropyl-ThPP. 2-Oxoglutarate + Thiamin diphosphate <=> 3-Carboxy-1-hydroxypropyl-ThPP + CO2 (R00621, EC 1.2.4.2). Catalysed by 2-oxoglutarate dehydrogenase E1 component: sucA (UNDKW_2720).
* 3-Carboxy-1-hydroxypropyl-ThPP + Enzyme N6-(lipoyl)lysine <=> [Dihydrolipoyllysine-residue succinyltransferase] S-succinyldihydrolipoyllysine + Thiamin diphosphate (R03316, EC 1.2.4.2). Catalysed by 2-oxoglutarate dehydrogenase E1 component: sucA.
* [Dihydrolipoyllysine-residue succinyltransferase] S-glutaryldihydrolipoyllysine => Enzyme N6-(dihydrolipoyl)lysine + Glutaryl-CoA. Glutaryl-CoA + Enzyme N6-(dihydrolipoyl)lysine <=> CoA + [Dihydrolipoyllysine-residue succinyltransferase] S-glutaryldihydrolipoyllysine (R02571, EC 2.3.1.61). Catalysed by 2-oxoglutarate dehydrogenase E2 component (dihydrolipoamide succinyltransferase): sucB (UNDKW_2719).
* [Dihydrolipoyllysine-residue succinyltransferase] S-succinyldihydrolipoyllysine => Succinyl-CoA + Enzyme N6-(dihydrolipoyl)lysine. Succinyl-CoA + Enzyme N6-(dihydrolipoyl)lysine <=> CoA + [Dihydrolipoyllysine-residue succinyltransferase] S-succinyldihydrolipoyllysine (R02570, EC 2.3.1.61). Catalysed by 2-oxoglutarate dehydrogenase E2 component (dihydrolipoamide succinyltransferase): sucB.

## Modules complete in this genome
* Glycine cleavage system (M00621)
* Pyruvate oxidation, pyruvate => acetyl-CoA (M00307)
